EMBL GEMs Microbulbifer yueqingensis CGMCC 1 10658: NAD Metabolism
Organism: Microbulbifer yueqingensis CGMCC 1 10658
5 reactions and 4 genes.
The model file names no subsystems; reactions are grouped by the subsystem or pathway that their identifiers have in BiGG, VMH, KEGG or MetaCyc, so a group may be only a fragment of its pathway.

1. Nicotinate-mononucleotide adenylyltransferase, EC 6.3.5.1
   ATP + Deamino-NAD+ + L-Glutamine + H2O → AMP + L-Glutamate + H+ + NAD+ + Diphosphate  (cytosol)
   Genes: WP_091517065.1

2. NMN synthetase, EC 2.4.2.12
   H+ + Nicotinamide + 5-Phospho-alpha-D-ribose 1-diphosphate → NMN + Diphosphate  (cytosol)
   Genes: WP_091514300.1

3. Nicotinamide ribonucleotide phosphohydrolase, EC 3.1.3.5
   H2O + NMN → Phosphate + N Ribosylnicotinamide C11H15N2O5  (cytosol)
   Genes: WP_091508729.1 or WP_091511847.1

4. Nicotinate D-ribonucleotide synthase (ATP), EC 2.7.1.173
   ATP + Nicotinate D-ribonucleoside → ADP + H+ + Nicotinate D-ribonucleotide  (cytosol)
   Genes: WP_091508729.1 or WP_091511847.1

5. 5'-nucleotidase, EC 3.1.3.5
   H2O + Nicotinate D-ribonucleotide → Phosphate + Nicotinate D-ribonucleoside  (cytosol)